# Protein biosynthesis > mRNA quality control > Exon Junction complex (EJC) > peripheral components > component PININ

Organism: Beta vulgaris
Source: MapMan bin assignment (PLAZA 5.0)

Genes assigned to this bin (1):
- EL10Ac2g03230

Identifier: 17.3.1.2.5
Parent bin: Protein biosynthesis > mRNA quality control > Exon Junction complex (EJC) > peripheral components
